CCR8
Organism: Canis lupus familiaris

Ligands in cell-cell communication lists:
1. CCL1: listed by ConnectomeDB2025; inferred from the human pair; PMID 10419462, 12645948, 16221874, 9211859
2. CCL16: listed by ConnectomeDB2025; inferred from the human pair; PMID 10910894
3. CCL17 (C-C motif chemokine 17): listed by ConnectomeDB2025; inferred from the human pair; PMID 12832759, 9521068
4. CCL4 (C-C motif chemokine 4): listed by ConnectomeDB2025; inferred from the human pair; PMID 9521068
5. CCL8 (C-C motif chemokine 8): listed by ConnectomeDB2025; inferred from the human pair; PMID 21217759
6. CXCL8 (Interleukin-8): listed by ConnectomeDB2025; inferred from the human pair; PMID 23999500